Inositol phosphate metabolism - Polynucleobacter wuianus
KEGG pathway pwu00562
Organism: Polynucleobacter wuianus (Prokaryotes > Bacteria > Betaproteobacteria > Polynucleobacter)
Projected from a reference pathway through KEGG orthologs, so not all of it need apply to this organism.
Class: Metabolism > Carbohydrate metabolism

## Reactions
- 1D-myo-Inositol 3-phosphate => myo-Inositol. 1D-myo-Inositol 3-phosphate + H2O <=> myo-Inositol + Orthophosphate (R01187, EC 3.1.3.25). Catalysed by myo-inositol-1(or 4)-monophosphatase: A8O14_05735.
- 1-Phosphatidyl-D-myo-inositol => Inositol 1-phosphate. 1-Phosphatidyl-D-myo-inositol + H2O <=> Inositol 1-phosphate + 1,2-Diacyl-sn-glycerol (R03332, EC 3.1.4.3). Catalysed by phospholipase C: A8O14_11380.
- Inositol 1-phosphate => myo-Inositol. Inositol 1-phosphate + H2O <=> myo-Inositol + Orthophosphate (R01185, EC 3.1.3.25). Catalysed by myo-inositol-1(or 4)-monophosphatase: A8O14_05735.
- 3-Oxopropanoate => Acetyl-CoA. 3-Oxopropanoate + CoA + NAD+ <=> Acetyl-CoA + CO2 + NADH + H+ (R00705, EC 1.2.1.18, 1.2.1.27). Catalysed by malonate-semialdehyde dehydrogenase (acetylating) / methylmalonate-semialdehyde dehydrogenase: A8O14_04815.
- 3-Oxopropanoate => Acetyl-CoA. 3-Oxopropanoate + CoA + NADP+ <=> Acetyl-CoA + CO2 + NADPH + H+ (R00706, EC 1.2.1.18). Catalysed by malonate-semialdehyde dehydrogenase (acetylating) / methylmalonate-semialdehyde dehydrogenase: A8O14_04815.
- Glycerone phosphate => D-Glyceraldehyde 3-phosphate. D-Glyceraldehyde 3-phosphate <=> Glycerone phosphate (R01015, EC 5.3.1.1). Catalysed by triosephosphate isomerase (TIM): A8O14_04720.
- myo-Inositol 4-phosphate => myo-Inositol. myo-Inositol 4-phosphate + H2O <=> myo-Inositol + Orthophosphate (R01186, EC 3.1.3.25). Catalysed by myo-inositol-1(or 4)-monophosphatase: A8O14_05735.

## Compounds on the reference map, across all species
Acetyl-CoA; D-Glucose 6-phosphate; Glycerone phosphate; D-Glyceraldehyde 3-phosphate; myo-Inositol; D-Glucuronate; 3-Oxopropanoate; D-Tagaturonate; 1,2-Diacyl-sn-glycerol; 2,4,6/3,5-Pentahydroxycyclohexanone; Inositol 1-phosphate; 1-Phosphatidyl-D-myo-inositol; Phytic acid; 1D-myo-Inositol 1,4-bisphosphate; 1D-myo-Inositol 1,3,4-trisphosphate; D-myo-Inositol 1,4,5-trisphosphate; 1D-myo-Inositol 1,3,4,5-tetrakisphosphate; 1-Phosphatidyl-1D-myo-inositol 4-phosphate; 1D-myo-Inositol 1,3,4,5,6-pentakisphosphate; myo-Inositol 4-phosphate; D-Bornesitol; L-Bornesitol; 1D-myo-Inositol 3-phosphate; D-myo-Inositol 1,3-bisphosphate; D-myo-Inositol 3,4-bisphosphate; 3D-3,5/4-Trihydroxycyclohexane-1,2-dione; 1D-myo-Inositol 1,3,4,6-tetrakisphosphate; 1D-myo-Inositol 3,4,5,6-tetrakisphosphate; 1-Phosphatidyl-1D-myo-inositol 3-phosphate; D-myo-Inositol 1,2,4,5,6-pentakisphosphate; Inositol 1,2,3,5,6-pentakisphosphate; 1-Phosphatidyl-D-myo-inositol 4,5-bisphosphate; Phosphatidylinositol-3,4,5-trisphosphate; scyllo-Inositol; 2-Deoxy-5-keto-D-gluconic acid; 2-Deoxy-5-keto-D-gluconic acid 6-phosphate; 1-Diphosinositol pentakisphosphate; 5-PP-InsP5; 1-Phosphatidyl-1D-myo-inositol 3,4-bisphosphate; 1D-myo-Inositol 1,4,5,6-tetrakisphosphate; 1-Phosphatidyl-1D-myo-inositol 3,5-bisphosphate; 1-Phosphatidyl-1D-myo-inositol 5-phosphate; 5-Deoxy-D-glucuronate; CDP-1L-myo-inositol; Bis(1L-myo-inositol)-3,1'-phosphate 1-phosphate; 1D-chiro-Inositol; 1-Keto-D-chiro-inositol; 1D-myo-Inositol 1,5-bis(diphosphate) 2,3,4,6-tetrakisphosphate; 3-Dehydro-scyllo-inosose; 5-Dehydro-L-gluconate

## Related pathways
- Glycolysis / Gluconeogenesis; Citrate cycle (TCA cycle); Pentose and glucuronate interconversions; Glycerophospholipid metabolism
